# Pentose and glucuronate interconversions - Desulforapulum autotrophicum
KEGG pathway dat00040
Organism: Desulforapulum autotrophicum (Prokaryotes > Bacteria > Thermodesulfobacteriota > Desulforapulum)
Genes are placed on KEGG's reference pathway by orthology. The organism may not use every step.
Class: Metabolism > Carbohydrate metabolism

Reactions
* UDP-glucose <=> UDP-glucuronate. UDP-glucose + H2O + 2 NAD+ <=> UDP-glucuronate + 2 NADH + 2 H+ (R00286, EC 1.1.1.22). Catalysed by UDPglucose 6-dehydrogenase: ugd (HRM2_29740).
* D-Xylulose <=> D-Xylulose 5-phosphate. ATP + D-Xylulose <=> ADP + D-Xylulose 5-phosphate (R01639, EC 2.7.1.17). Catalysed by xylulokinase: HRM2_34600, HRM2_47700.
* D-Glucose 1-phosphate => UDP-glucose. UTP + D-Glucose 1-phosphate <=> Diphosphate + UDP-glucose (R00289, EC 2.7.7.9). Catalysed by UTP--glucose-1-phosphate uridylyltransferase: gtaB (HRM2_42540).
* 4-Deoxy-L-threo-hex-4-enopyranuronate <=> 5-Dehydro-4-deoxy-D-glucuronate (R13196, EC 4.2.99.25). Catalysed by unsaturated pyranuronate lyase: HRM2_45110.
* D-Ribulose 5-phosphate <=> D-Xylulose 5-phosphate (R01529, EC 5.1.3.1). Catalysed by ribulose-phosphate 3-epimerase: rpe (HRM2_27020).
* D-Ribulose 1-phosphate <=> Glycerone phosphate + Glycolaldehyde (R12696, EC 4.1.2.17). Catalysed by L-fuculose-phosphate aldolase: fucA (HRM2_13630).
